Organism: Fusarium proliferatum ET1. Proteins placed by automatic annotation (unreviewed entries).

Other members. Genes: FPRO_09552 (A0A1L7VR29)

Pathway: L-alanine degradation via transaminase pathway (amino-acid degradation) in Fusarium proliferatum ET1.
